A KEGG organism pathway
Organism: Liquorilactobacillus nagelii (Prokaryotes > Bacteria > Bacilli > Liquorilactobacillus)
Projected from a reference pathway through KEGG orthologs, so not all of it need apply to this organism.

## Genes
* BSQ50_01230: DNA-directed RNA polymerase subunit beta [K03043; EC 2.7.7.6]
* BSQ50_01235: DNA-directed RNA polymerase subunit beta' [K03046; EC 2.7.7.6]
* BSQ50_01400: DNA-directed RNA polymerase subunit alpha [K03040; EC 2.7.7.6]
* BSQ50_07285: DNA-directed RNA polymerase subunit omega [K03060; EC 2.7.7.6]
* BSQ50_01860: DNA-directed RNA polymerase subunit delta [K03048]

The pathway described above: RNA polymerase - Liquorilactobacillus nagelii
KEGG pathway lng03020
Class: Genetic Information Processing > Transcription
